L-arginine biosynthesis in Neomicrococcus lactis

Class: Amino-acid biosynthesis. Proteins placed by automatic annotation (unreviewed entries).

Sub-pathway: N(2)-acetyl-L-ornithine from L-glutamate
Step 1 of 4: amino-acid N-acetyltransferase (EC 2.3.1.1); glutamate N-acetyltransferase (EC 2.3.1.35). Genes: argJ (BKA12_001063, A0A7W8YAJ1)
  L-glutamate + acetyl-CoA = N-acetyl-L-glutamate + CoA + H(+) [RHEA:24292]
  N(2)-acetyl-L-ornithine + L-glutamate = N-acetyl-L-glutamate + L-ornithine [RHEA:15349]
Step 2 of 4: acetylglutamate kinase (EC 2.7.2.8). Genes: argB (BKA12_001062, A0A7W9DBK7)
  N-acetyl-L-glutamate + ATP = N-acetyl-L-glutamyl 5-phosphate + ADP [RHEA:14629]
Step 3 of 4: N-acetyl-gamma-glutamyl-phosphate reductase (EC 1.2.1.38). Genes: argC (BKA12_001064, A0A7W8YAK2)
  N-acetyl-L-glutamate 5-semialdehyde + phosphate + NADP(+) = N-acetyl-L-glutamyl 5-phosphate + NADPH + H(+) [RHEA:21588]
Step 4 of 4: acetylornithine transaminase (EC 2.6.1.11). Genes: argD (BKA12_001061, A0A7W9DBD3)
  N(2)-acetyl-L-ornithine + 2-oxoglutarate = N-acetyl-L-glutamate 5-semialdehyde + L-glutamate [RHEA:18049]

Sub-pathway: carbamoyl phosphate from bicarbonate
Step 1 of 1: carbamoyl-phosphate synthase (glutamine-hydrolyzing) (EC 6.3.5.5). Genes: carA (BKA12_000768, A0A7W8Y9Z0)
  hydrogencarbonate + L-glutamine + 2 ATP + H2O = carbamoyl phosphate + L-glutamate + 2 ADP + phosphate + 2 H(+) [RHEA:18633]
  L-glutamine + H2O = L-glutamate + NH4(+) [RHEA:15889]
Step 1 of 1: carbamoyl-phosphate synthase (glutamine-hydrolyzing) (EC 6.3.5.5); carbamoyl-phosphate synthase (ammonia) (EC 6.3.4.16). Genes: carB (BKA12_000769, A0A7W8Y9Z7)
  hydrogencarbonate + L-glutamine + 2 ATP + H2O = carbamoyl phosphate + L-glutamate + 2 ADP + phosphate + 2 H(+) [RHEA:18633]
  hydrogencarbonate + NH4(+) + 2 ATP = carbamoyl phosphate + 2 ADP + phosphate + 2 H(+) [RHEA:18029]

Sub-pathway: L-arginine from L-ornithine and carbamoyl phosphate
Step 2 of 3: argininosuccinate synthase (EC 6.3.4.5). Genes: argG (BKA12_001057, A0A7W8YAN4)
  L-citrulline + L-aspartate + ATP = 2-(N(omega)-L-arginino)succinate + AMP + diphosphate + H(+) [RHEA:10932]
Step 3 of 3: argininosuccinate lyase (EC 4.3.2.1). Genes: argH (BKA12_001056, A0A7W8YAR7)
  2-(N(omega)-L-arginino)succinate = fumarate + L-arginine [RHEA:24020]

Not placed at a step:
Other members. Genes: argR (BKA12_001059, A0A7W9DAY8)
